(S)-3-hydroxy-3-methylglutaryl-CoA degradation in Thiomonas bhubaneswarensis

Class: Metabolic intermediate metabolism. Proteins placed by automatic annotation (unreviewed entries).

Sub-pathway: acetoacetate from (S)-3-hydroxy-3-methylglutaryl-CoA
Step 1 of 1: hydroxymethylglutaryl-CoA lyase (EC 4.1.3.4). Genes: Ga0061069_101241 (A0A0K6HRC0)
  (3S)-3-hydroxy-3-methylglutaryl-CoA = acetoacetate + acetyl-CoA [RHEA:24404]
